S-adenosyl-L-methionine biosynthesis in Spirosoma telluris

Class: Amino-acid biosynthesis. Proteins placed by automatic annotation (unreviewed entries).

Sub-pathway: S-adenosyl-L-methionine from L-methionine
Step 1 of 1: methionine adenosyltransferase (EC 2.5.1.6). Genes: metK (HMF3257_13300, A0A327NHY8)
  L-methionine + ATP + H2O = S-adenosyl-L-methionine + phosphate + diphosphate [RHEA:21080]
